L-lysine degradation via saccharopine pathway in Marinobacter adhaerens HP15

Class: Amino-acid degradation. Proteins placed by automatic annotation (unreviewed entries).

Sub-pathway: glutaryl-CoA from L-lysine
Step 6 of 6: dihydrolipoyllysine-residue succinyltransferase (EC 2.3.1.61). Genes: HP15_1522 (E4PL78)
  N(6)-[(R)-dihydrolipoyl]-L-lysyl-[protein] + succinyl-CoA = N(6)-[(R)-S(8)-succinyldihydrolipoyl]-L-lysyl-[protein] + CoA [RHEA:15213]
